Organism: Paenibacillus piri. Proteins placed by automatic annotation (unreviewed entries).

Other members. Genes: lspA (E1757_16405, A0A4R5KNY9), lspA (E1757_00915, A0A4R5KW59)

Pathway: lipoprotein biosynthesis (signal peptide cleavage) (protein modification) in Paenibacillus piri.
